Heme O biosynthesis in Erwinia tracheiphila

Class: Porphyrin-containing compound metabolism. Proteins placed by automatic annotation (unreviewed entries).

Sub-pathway: heme O from protoheme
Step 1 of 1: heme o synthase (EC 2.5.1.141). Genes: cyoE (SY86_14405, A0A0M2KHB3)
  heme b + (2E,6E)-farnesyl diphosphate + H2O = Fe(II)-heme o + diphosphate [RHEA:28070]
